ethylene glycol biosynthesis (engineered) in Roseitalea porphyridii
Subsystem of Roseitalea-porphyridii (paromita98/RECONSTRUCTION-OF-GENOME-SCALE-METABOLIC-MODEL), a genome-scale metabolic model of Roseitalea porphyridii. It holds 4 reactions.

1. Glycerol:NADP+ oxidoreductase, EC 1.1.1.21, 1.1.1.139
   NADP + Glycerol ⇌ H+ + NADPH + D-Glyceraldehyde  (cytosol)

2. 2-dehydro-3-deoxy-L-pentonate glycolaldehyde-lyase (pyruvate-forming), EC 4.1.2.28
   2-Dehydro-3-deoxy-L-pentonate ⇌ Pyruvate + Glycolaldehyde  (cytosol)

3. 2-dehydro-3-deoxy-D-pentonate glycolaldehyde-lyase (pyruvate-forming), EC 4.1.2.28
   2-Dehydro-3-deoxy-D-xylonate ⇌ Pyruvate + Glycolaldehyde  (cytosol)

4. D-Xylonate hydro-lyase, EC 4.2.1.82
   D-Xylonate → H2O + 2-Dehydro-3-deoxy-D-xylonate  (cytosol)